UDP-alpha-D-glucuronate biosynthesis in Duganella aquatilis

Class: Nucleotide-sugar biosynthesis. Proteins placed by automatic annotation (unreviewed entries).

Sub-pathway: UDP-alpha-D-glucuronate from UDP-alpha-D-glucose
Step 1 of 1: UDP-glucose 6-dehydrogenase (EC 1.1.1.22). Genes: GJ698_24325 (A0A844DFD7)
  UDP-alpha-D-glucose + 2 NAD(+) + H2O = UDP-alpha-D-glucuronate + 2 NADH + 3 H(+) [RHEA:23596]
